Pyrimidine metabolism in Robiginitalea biformata HTCC2501
Subsystem of EMBL GEMs Robiginitalea biformata HTCC2501, a genome-scale metabolic model of Robiginitalea biformata HTCC2501. It holds 4 reactions and 3 genes.
The model file names no subsystems; reactions are grouped by the subsystem or pathway that their identifiers have in BiGG, VMH, KEGG or MetaCyc, so a group may be only a fragment of its pathway.

1. DCMP deaminase, EC 3.5.4.12
   DCMP + H+ + H2O <-> DUMP + Ammonium  (cytosol)
   Genes: WP_015753150.1

2. ITP:cytidine 5'-phosphotransferase, EC 2.7.1.48
   Cytidine + ITP -> CMP + H+ + IDP  (cytosol)
   Genes: WP_015755514.1

3. Pyruvate kinase(5), EC 2.7.1.40
   H+ + IDP + Phosphoenolpyruvate -> ITP + Pyruvate  (cytosol)
   Genes: WP_041326977.1

4. Uridine kinase (ITP:Uridine), EC 2.7.1.48
   ITP + Uridine -> H+ + IDP + UMP  (cytosol)
   Genes: WP_015755514.1